Energy Metabolism in Thermophagus xiamenensis HS1
Subsystem of EMBL GEMs Thermophagus xiamenensis HS1, a genome-scale metabolic model of Thermophagus xiamenensis HS1. It holds 5 reactions and 5 genes.
The model file names no subsystems; reactions are grouped by the subsystem or pathway that their identifiers have in BiGG, VMH, KEGG or MetaCyc, so a group may be only a fragment of its pathway.

1. Quinon:iron(III) oxidoreductase
   2 Fe3+ [extracellular space] + Ubiquinol [cytosol] => 2 Fe2+ [extracellular space] + 2 H+ [extracellular space] + Ubiquinone [cytosol]

2. NADH dehydrogenase
   3 H+ [cytosol] + NADH [cytosol] + Ubiquinone [cytosol] => NAD+ [cytosol] + 2 H+ [extracellular space] + Ubiquinol [cytosol]
   Genes: WP_010527883.1

3. Ferredoxin NADH linked hydrogenase
   3 H+ + NADH + Ferredoxin (reduced form 4:2) => 2 H2 + NAD+ + Ferredoxin (oxidized form 4:2)  (cytosol)
   Genes: WP_010527883.1 and WP_010527884.1 and WP_010527885.1

4. Ferredoxin NADPH linked hydrogenase
   2 H2 + NADP+ + Ferredoxin (oxidized form 4:2) <=> 3 H+ + NADPH + Ferredoxin (reduced form 4:2)  (cytosol)
   Genes: WP_010527883.1 and WP_010527884.1 and WP_010527885.1

5. NAD:FAD oxidoreductase
   FADH2 + 2 NAD+ + Ferredoxin (reduced form 4:2) <=> FAD + 2 NADH + Ferredoxin (oxidized form 4:2)  (cytosol)
   Genes: WP_010527472.1 and WP_010527473.1

Genes: WP_010527883.1, WP_010527884.1, WP_010527885.1, WP_010527472.1, WP_010527473.1